A KEGG organism pathway
Organism: Bacteroidetes bacterium (Prokaryotes > Bacteria > Bacteroidota > unclassified Bacteroidetes)
Genes are placed on KEGG's reference pathway by orthology. The organism may not use every step.

Reactions
  L-Tyrosine => L-Tyrosyl-tRNA(Tyr). ATP + L-Tyrosine + tRNA(Tyr) <=> AMP + Diphosphate + L-Tyrosyl-tRNA(Tyr) (R02918, EC 6.1.1.1). Catalysed by tyrosyl-tRNA synthetase: AEM51_02640.
  L-Alanine => L-Alanyl-tRNA. ATP + L-Alanine + tRNA(Ala) <=> AMP + Diphosphate + L-Alanyl-tRNA (R03038, EC 6.1.1.7). Catalysed by alanyl-tRNA synthetase: AEM51_08270.
  L-Arginine => L-Arginyl-tRNA(Arg). ATP + L-Arginine + tRNA(Arg) <=> AMP + Diphosphate + L-Arginyl-tRNA(Arg) (R03646, EC 6.1.1.19). Catalysed by arginyl-tRNA synthetase: AEM51_08100.
  L-Asparagine => L-Asparaginyl-tRNA(Asn). ATP + L-Asparagine + tRNA(Asn) <=> AMP + Diphosphate + L-Asparaginyl-tRNA(Asn) (R03648, EC 6.1.1.22). Catalysed by asparaginyl-tRNA synthetase: AEM51_12820.
  L-Asparaginyl-tRNA(Asn) => L-Aspartyl-tRNA(Asn). L-Asparaginyl-tRNA(Asn) + L-Glutamate + Orthophosphate + ADP <=> L-Aspartyl-tRNA(Asn) + L-Glutamine + ATP + H2O (R04212, EC 6.3.5.6). Catalysed by aspartyl-tRNA(Asn)/glutamyl-tRNA(Gln) amidotransferase subunit A: gatA (AEM51_13615); aspartyl-tRNA(Asn)/glutamyl-tRNA(Gln) amidotransferase subunit B: gatB (AEM51_08255); aspartyl-tRNA(Asn)/glutamyl-tRNA(Gln) amidotransferase subunit C: AEM51_02965.
  L-Cysteine => L-Cysteinyl-tRNA(Cys). ATP + L-Cysteine + tRNA(Cys) <=> AMP + Diphosphate + L-Cysteinyl-tRNA(Cys) (R03650, EC 6.1.1.16). Catalysed by cysteinyl-tRNA synthetase: AEM51_00980.
  Glutaminyl-tRNA => L-Glutamyl-tRNA(Gln). Glutaminyl-tRNA + L-Glutamate + Orthophosphate + ADP <=> L-Glutamyl-tRNA(Gln) + L-Glutamine + ATP + H2O (R03905, EC 6.3.5.7). Catalysed by aspartyl-tRNA(Asn)/glutamyl-tRNA(Gln) amidotransferase subunit A: gatA; aspartyl-tRNA(Asn)/glutamyl-tRNA(Gln) amidotransferase subunit B: gatB; aspartyl-tRNA(Asn)/glutamyl-tRNA(Gln) amidotransferase subunit C: AEM51_02965.
  Glycine => Glycyl-tRNA(Gly). ATP + Glycine + tRNA(Gly) <=> AMP + Diphosphate + Glycyl-tRNA(Gly) (R03654, EC 6.1.1.14). Catalysed by glycyl-tRNA synthetase: AEM51_12270.
  L-Histidine => L-Histidyl-tRNA(His). ATP + L-Histidine + tRNA(His) <=> AMP + Diphosphate + L-Histidyl-tRNA(His) (R03655, EC 6.1.1.21). Catalysed by histidyl-tRNA synthetase: AEM51_00930.
  L-Isoleucine => L-Isoleucyl-tRNA(Ile). ATP + L-Isoleucine + tRNA(Ile) <=> AMP + Diphosphate + L-Isoleucyl-tRNA(Ile) (R03656, EC 6.1.1.5). Catalysed by isoleucyl-tRNA synthetase: AEM51_10805.
  L-Leucine => L-Leucyl-tRNA. ATP + L-Leucine + tRNA(Leu) <=> AMP + Diphosphate + L-Leucyl-tRNA (R03657, EC 6.1.1.4). Catalysed by leucyl-tRNA synthetase: AEM51_04215.
  L-Lysine => L-Lysyl-tRNA. ATP + L-Lysine + tRNA(Lys) <=> AMP + Diphosphate + L-Lysyl-tRNA (R03658, EC 6.1.1.6). Catalysed by lysyl-tRNA synthetase, class II: AEM51_09580.
  L-Methionine => L-Methionyl-tRNA. ATP + L-Methionine + tRNA(Met) <=> AMP + Diphosphate + L-Methionyl-tRNA (R03659, EC 6.1.1.10). Catalysed by methionyl-tRNA synthetase: AEM51_00280.
  L-Methionyl-tRNA + 10-Formyltetrahydrofolate <=> Tetrahydrofolate + N-Formylmethionyl-tRNA (R03940, EC 2.1.2.9). Catalysed by methionyl-tRNA formyltransferase: AEM51_02885.
  L-Phenylalanine => L-Phenylalanyl-tRNA(Phe). ATP + L-Phenylalanine + tRNA(Phe) <=> AMP + Diphosphate + L-Phenylalanyl-tRNA(Phe) (R03660, EC 6.1.1.20). Catalysed by phenylalanyl-tRNA synthetase alpha chain: AEM51_13565; phenylalanyl-tRNA synthetase beta chain: AEM51_01995.
  L-Proline => L-Prolyl-tRNA(Pro). ATP + L-Proline + tRNA(Pro) <=> AMP + Diphosphate + L-Prolyl-tRNA(Pro) (R03661, EC 6.1.1.15). Catalysed by prolyl-tRNA synthetase: AEM51_02415.
  L-Serine => L-Seryl-tRNA(Ser). ATP + L-Serine + tRNA(Ser) <=> AMP + Diphosphate + L-Seryl-tRNA(Ser) (R03662, EC 6.1.1.11). Catalysed by seryl-tRNA synthetase: AEM51_10620.
  L-Threonine => L-Threonyl-tRNA(Thr). ATP + L-Threonine + tRNA(Thr) <=> AMP + Diphosphate + L-Threonyl-tRNA(Thr) (R03663, EC 6.1.1.3). Catalysed by threonyl-tRNA synthetase: AEM51_09490.
  L-Tryptophan => L-Tryptophanyl-tRNA(Trp). ATP + L-Tryptophan + tRNA(Trp) <=> AMP + Diphosphate + L-Tryptophanyl-tRNA(Trp) (R03664, EC 6.1.1.2). Catalysed by tryptophanyl-tRNA synthetase: AEM51_07465.
  L-Valine => L-Valyl-tRNA(Val). ATP + L-Valine + tRNA(Val) <=> AMP + Diphosphate + L-Valyl-tRNA(Val) (R03665, EC 6.1.1.9). Catalysed by valyl-tRNA synthetase: AEM51_10195.
  L-Aspartate => L-Aspartyl-tRNA(Asp). tRNA(Asp) + L-Aspartate + ATP <=> L-Aspartyl-tRNA(Asp) + Diphosphate + AMP (R05577, EC 6.1.1.12). Catalysed by aspartyl-tRNA synthetase: AEM51_01000.
  L-Glutamate => L-Glutamyl-tRNA(Glu). tRNA(Glu) + L-Glutamate + ATP <=> L-Glutamyl-tRNA(Glu) + Diphosphate + AMP (R05578, EC 6.1.1.17). Catalysed by glutamyl-tRNA synthetase: AEM51_13930.
  L-Serine => L-Seryl-tRNA(Sec). ATP + L-Serine + tRNA(Sec) <=> AMP + Diphosphate + L-Seryl-tRNA(Sec) (R08218, EC 6.1.1.11). Catalysed by seryl-tRNA synthetase: AEM51_10620.

Other genes on the map
  AEM51_04095: tRNA-Ala [K14218]
  AEM51_03295: tRNA-Ala [K14218]
  AEM51_11175: tRNA-Ala [K14218]
  AEM51_06710: tRNA-Arg [K14219]
  AEM51_06485: tRNA-Arg [K14219]
  AEM51_00285: tRNA-Arg [K14219]
  AEM51_07520: tRNA-Arg [K14219]
  AEM51_01600: tRNA-Asp [K14221]
  AEM51_10290: tRNA-Cys [K14222]
  AEM51_02130: tRNA-Gln [K14223]
  AEM51_09720: tRNA-Gly [K14225]
  AEM51_04800: tRNA-Gly [K14225]
  AEM51_09030: tRNA-His [K14226]
  AEM51_04090: tRNA-Ile [K14227]
  AEM51_11180: tRNA-Ile [K14227]
  AEM51_04805: tRNA-Leu [K14228]
  AEM51_10420: tRNA-Leu [K14228]
  AEM51_10395: tRNA-Leu [K14228]
  AEM51_09150: tRNA-Lys [K14229]
  AEM51_05190: tRNA-Met [K14230]
  AEM51_00790: tRNA-Met [K14230]
  AEM51_01895: tRNA-Met [K14230]
  AEM51_13070: tRNA-Phe [K14231]
  AEM51_02575: tRNA-Pro [K14232]
  AEM51_02570: tRNA-Ser [K14233]
  AEM51_07475: tRNA-Ser [K14233]
  AEM51_09715: tRNA-Thr [K14234]
  AEM51_09730: tRNA-Thr [K14234]
  AEM51_09705: tRNA-Trp [K14235]
  AEM51_09725: tRNA-Tyr [K14236]
  AEM51_08515: tRNA-Val [K14237]

Name of this pathway: Aminoacyl-tRNA biosynthesis - Bacteroidetes bacterium
KEGG pathway bbau00970
Class: Genetic Information Processing > Translation
